Organism: Pandoraea oxalativorans. Proteins placed by automatic annotation (unreviewed entries).

Sub-pathway: adenosylcobalamin from cob(II)yrinate a,c-diamide
Step 2 of 7: corrinoid adenosyltransferase (EC 2.5.1.17). Genes: MB84_10900 (A0A0E3U9M3)
  2 cob(II)alamin + reduced [electron-transfer flavoprotein] + 2 ATP = 2 adenosylcob(III)alamin + 2 triphosphate + oxidized [electron-transfer flavoprotein] + 3 H(+) [RHEA:28671]
  2 cob(II)yrinate a,c diamide + reduced [electron-transfer flavoprotein] + 2 ATP = 2 adenosylcob(III)yrinate a,c-diamide + 2 triphosphate + oxidized [electron-transfer flavoprotein] + 3 H(+) [RHEA:11528]
Step 5 of 7: adenosylcobinamide-phosphate guanylyltransferase (EC 2.7.7.62); adenosylcobinamide kinase (EC 2.7.1.156). Genes: MB84_10940 (A0A0E3U6V6)
  adenosylcob(III)inamide phosphate + GTP + H(+) = adenosylcob(III)inamide-GDP + diphosphate [RHEA:22712]
  adenosylcob(III)inamide + ATP = adenosylcob(III)inamide phosphate + ADP + H(+) [RHEA:15769]
  adenosylcob(III)inamide + GTP = adenosylcob(III)inamide phosphate + GDP + H(+) [RHEA:15765]
Step 7 of 7: adenosylcobinamide-GDP ribazoletransferase (EC 2.7.8.26). Genes: cobS (MB84_10910, A0A0E3U960)
  alpha-ribazole 5'-phosphate + adenosylcob(III)inamide-GDP = adenosylcob(III)alamin 5'-phosphate + GMP + H(+) [RHEA:23560]
  alpha-ribazole + adenosylcob(III)inamide-GDP = adenosylcob(III)alamin + GMP + H(+) [RHEA:16049]

Not placed at a step:
Member: threonine-phosphate decarboxylase (EC 4.1.1.81). Genes: MB84_10930 (A0A0E3YB84)
  O-phospho-L-threonine + H(+) = (R)-1-aminopropan-2-yl phosphate + CO2 [RHEA:11492]
Other members. Genes: cobQ (MB84_10945, A0A0E3U6A9), cobD (MB84_10935, A0A0E3YCP5), cobD (MB84_12900, A0A0E3YH02)

Pathway: adenosylcobalamin biosynthesis (cofactor biosynthesis) in Pandoraea oxalativorans.
